Organism: Dialister invisus DSM 15470. Proteins placed by automatic annotation (unreviewed entries).

Member: phosphatidylglycerol--prolipoprotein diacylglyceryl transferase (EC 2.5.1.145). Genes: lgt (GCWU000321_00036, C9LLA0)
  L-cysteinyl-[prolipoprotein] + a 1,2-diacyl-sn-glycero-3-phospho-(1'-sn-glycerol) = an S-1,2-diacyl-sn-glyceryl-L-cysteinyl-[prolipoprotein] + sn-glycerol 1-phosphate + H(+) [RHEA:56712]

Pathway: lipoprotein biosynthesis (diacylglyceryl transfer) (protein modification) in Dialister invisus DSM 15470.
